Limosilactobacillus fermentum CECT 5716
=======================================

Carbohydrate-active enzymes of this genome, by CAZy family (locus or protein name [GenBank protein]).
Taxonomy ID: 712938
Lineage: cellular organisms; Bacteria; Bacillati; Bacillota; Bacilli; Lactobacillales; Lactobacillaceae; Limosilactobacillus; Limosilactobacillus fermentum
Glycoside Hydrolases (GH) in 10 proteins; GlycosylTransferases (GT) in 18 proteins; Carbohydrate-Binding Modules (CBM) in 5 proteins

GH2
  LC40_0186 [ADJ40836.1]
GH13
  LC40_0498 [ADJ41114.1]
GH25+CBM50+CBM50+CBM50
  LC40_0335 [ADJ40979.1]
GH32
  LC40_1000 (fragment) [ADJ41564.1]
GH36
  LC40_1129 [ADJ41691.1]
GH43+CBM91
  LC40_0286 [ADJ40932.1]
GH73
  LC40_0905 [ADJ41477.1]
  LC40_0855 (fragment) [ADJ41444.1]
GH73+CBM50+CBM50+CBM50+CBM50+CBM50
  LC40_1156 [ADJ41718.1]
GHnc
  LC40_0330 [ADJ40974.1]
GT2
  LC40_0896 [ADJ41468.1]
  LC40_0899 [ADJ41471.1]
  LC40_0908 [ADJ41480.1]
  LC40_0074 [ADJ40747.1]
  LC40_0903 [ADJ41475.1]
  LC40_0069 [ADJ40742.1]
  LC40_0072 [ADJ40745.1]
  LC40_0901 (fragment) [ADJ41473.1]
GT4
  LC40_0037 [ADJ40713.1]
  LC40_0910 [ADJ41482.1]
  LC40_0884 [ADJ41459.1]
  LC40_0885 [ADJ41460.1]
  LC40_0038 (fragment) [ADJ40714.1]
GT51
  LC40_0765 [ADJ41370.1]
  LC40_0849 [ADJ41439.1]
GT111
  LC40_0916 [ADJ41488.1]
GT119
  LC40_0416 [ADJ41039.1]
GT125
  LC40_0915 (fragment) [ADJ41487.1]
CBM50
  LC40_0863 [ADJ41452.1]
  LC40_0364 [ADJ41008.1]